Organism: Cenchrus purpureus
Source: MapMan bin assignment (PLAZA 5.0)

Genes assigned to this bin (4):
GWHGAORA024895, GWHGAORA028522, GWHGAORA052664, GWHGAORA060337

MapMan bin: Chromatin organisation > post-translational histone modification > histone lysine methylation > JmjC group histone demethylase activities > histone demethylase (PKDM8)
Identifier: 12.3.3.8.5
Parent bin: Chromatin organisation > post-translational histone modification > histone lysine methylation > JmjC group histone demethylase activities
